EMBL GEMs Prosthecochloris aestuarii DSM 271: Cell Envelope Biosynthesis
Organism: Prosthecochloris aestuarii DSM 271
118 reactions and 42 genes.
The model file names no subsystems; reactions are grouped by the subsystem or pathway that their identifiers have in BiGG, VMH, KEGG or MetaCyc, so a group may be only a fragment of its pathway.

- Acetoacetyl-ACP + H+ + NADPH <-> (3R)-3-Hydroxyacyl-[acyl-carrier protein] + NADP+ in the cytosol. 3-oxoacyl-[acyl-carrier-protein] reductase (n-C4:0) (EC 1.1.1.100), encoded by WP_012504810.1 or WP_012505018.1 or WP_012506345.1 or WP_041702355.1.
- (3R)-3-Hydroxyacyl-[acyl-carrier protein] -> But-2-enoyl-[acyl-carrier protein] + H2O in the cytosol. 3-hydroxyacyl-[acyl-carrier-protein] dehydratase (n-C4:0) (EC 4.2.1.58), encoded by WP_012505092.1.
- But-2-enoyl-[acyl-carrier protein] + H+ + NADH -> Butyryl-ACP (n-C4:0ACP) + NAD+ in the cytosol. Enoyl-[acyl-carrier-protein] reductase (NADH) (n-C4:0) (EC 2.3.1.-), encoded by WP_041702550.1.
- Butyryl-ACP (n-C4:0ACP) + H+ + Malonyl-[acyl-carrier protein] -> 3-Oxohexanoyl-[acyl-carrier protein] + Acyl carrier protein + CO2 in the cytosol. 3-oxoacyl-[acyl-carrier-protein] synthase (n-C6:0) (EC 2.3.1.86), encoded by WP_012504769.1 or WP_012504773.1.
- 3-Oxohexanoyl-[acyl-carrier protein] + H+ + NADPH <-> (R)-3-Hydroxyhexanoyl-[acyl-carrier protein] + NADP+ in the cytosol. 3-oxoacyl-[acyl-carrier-protein] reductase (n-C6:0) (EC 2.3.1.86), encoded by WP_012504810.1 or WP_012505018.1 or WP_012506345.1 or WP_041702355.1.
- (R)-3-Hydroxyhexanoyl-[acyl-carrier protein] -> H2O + Trans-Hex-2-enoyl-[acyl-carrier protein] in the cytosol. 3-hydroxyacyl-[acyl-carrier-protein] dehydratase (n-C6:0) (EC 4.2.1.59), encoded by WP_012505092.1.
- H+ + NADH + Trans-Hex-2-enoyl-[acyl-carrier protein] -> Hexanoyl-ACP (n-C6:0ACP) + NAD+ in the cytosol. Enoyl-[acyl-carrier-protein] reductase (NADH) (n-C6:0) (EC 2.3.1.-), encoded by WP_041702550.1.
- H+ + Hexanoyl-ACP (n-C6:0ACP) + Malonyl-[acyl-carrier protein] -> 3-Oxooctanoyl-[acyl-carrier protein] + Acyl carrier protein + CO2 in the cytosol. 3-oxoacyl-[acyl-carrier-protein] synthase (n-C8:0) (EC 2.3.1.86), encoded by WP_012504769.1 or WP_012504773.1.
- 3-Oxooctanoyl-[acyl-carrier protein] + H+ + NADPH <-> (R)-3-Hydroxyoctanoyl-[acyl-carrier protein] + NADP+ in the cytosol. 3-oxoacyl-[acyl-carrier-protein] reductase (n-C8:0) (EC 2.3.1.86), encoded by WP_012504810.1 or WP_012505018.1 or WP_012506345.1 or WP_041702355.1.
- (R)-3-Hydroxyoctanoyl-[acyl-carrier protein] -> H2O + Trans-Oct-2-enoyl-[acyl-carrier protein] in the cytosol. 3-hydroxyacyl-[acyl-carrier-protein] dehydratase (n-C8:0) (EC 4.2.1.59), encoded by WP_012505092.1.
- H+ + NADH + Trans-Oct-2-enoyl-[acyl-carrier protein] -> NAD+ + Octanoyl-ACP (n-C8:0ACP) in the cytosol. Enoyl-[acyl-carrier-protein] reductase (NADH) (n-C8:0) (EC 2.3.1.-), encoded by WP_041702550.1.
- H+ + Malonyl-[acyl-carrier protein] + Octanoyl-ACP (n-C8:0ACP) -> 3-Oxodecanoyl-[acyl-carrier protein] + Acyl carrier protein + CO2 in the cytosol. 3-oxoacyl-[acyl-carrier-protein] synthase (n-C10:0) (EC 2.3.1.86), encoded by WP_012504769.1 or WP_012504773.1.
- 3-Oxodecanoyl-[acyl-carrier protein] + H+ + NADPH <-> (R)-3-Hydroxydecanoyl-[acyl-carrier protein] + NADP+ in the cytosol. 3-oxoacyl-[acyl-carrier-protein] reductase (n-C10:0) (EC 2.3.1.86), encoded by WP_012504810.1 or WP_012505018.1 or WP_012506345.1 or WP_041702355.1.
- (R)-3-Hydroxydecanoyl-[acyl-carrier protein] -> H2O + Trans-Dec-2-enoyl-[acyl-carrier protein] in the cytosol. 3-hydroxyacyl-[acyl-carrier-protein] dehydratase (n-C10:0) (EC 4.2.1.59), encoded by WP_012505092.1.
- H+ + NADH + Trans-Dec-2-enoyl-[acyl-carrier protein] -> Decanoyl-ACP (n-C10:0ACP) + NAD+ in the cytosol. Enoyl-[acyl-carrier-protein] reductase (NADH) (n-C10:0) (EC 2.3.1.-), encoded by WP_041702550.1.
- Decanoyl-ACP (n-C10:0ACP) + H+ + Malonyl-[acyl-carrier protein] -> 3-Oxododecanoyl-[acyl-carrier protein] + Acyl carrier protein + CO2 in the cytosol. 3-oxoacyl-[acyl-carrier-protein] synthase (n-C12:0) (EC 2.3.1.86), encoded by WP_012504769.1 or WP_012504773.1.
- 3-Oxododecanoyl-[acyl-carrier protein] + H+ + NADPH <-> (R)-3-Hydroxydodecanoyl-[acyl-carrier protein] + NADP+ in the cytosol. 3-oxoacyl-[acyl-carrier-protein] reductase (n-C12:0) (EC 2.3.1.86), encoded by WP_012504810.1 or WP_012505018.1 or WP_012506345.1 or WP_041702355.1.
- (R)-3-Hydroxydodecanoyl-[acyl-carrier protein] -> H2O + Trans-Dodec-2-enoyl-[acyl-carrier protein] in the cytosol. 3-hydroxyacyl-[acyl-carrier-protein] dehydratase (n-C12:0) (EC 4.2.1.59), encoded by WP_012505092.1.
- H+ + NADH + Trans-Dodec-2-enoyl-[acyl-carrier protein] -> Dodecanoyl-ACP (n-C12:0ACP) + NAD+ in the cytosol. Enoyl-[acyl-carrier-protein] reductase (NADH) (n-C12:0) (EC 2.3.1.-), encoded by WP_041702550.1.
- Dodecanoyl-ACP (n-C12:0ACP) + H+ + Malonyl-[acyl-carrier protein] -> 3-Oxotetradecanoyl-[acyl-carrier protein] + Acyl carrier protein + CO2 in the cytosol. 3-oxoacyl-[acyl-carrier-protein] synthase (n-C14:0) (EC 2.3.1.86), encoded by WP_012504769.1 or WP_012504773.1.
- 3-Oxotetradecanoyl-[acyl-carrier protein] + H+ + NADPH <-> (R)-3-Hydroxytetradecanoyl-[acyl-carrier protein] + NADP+ in the cytosol. 3-oxoacyl-[acyl-carrier-protein] reductase (n-C14:0) (EC 2.3.1.86), encoded by WP_012504810.1 or WP_012505018.1 or WP_012506345.1 or WP_041702355.1.
- (R)-3-Hydroxytetradecanoyl-[acyl-carrier protein] -> H2O + Trans-Tetradec-2-enoyl-[acyl-carrier protein] in the cytosol. 3-hydroxyacyl-[acyl-carrier-protein] dehydratase (n-C14:0) (EC 4.2.1.59), encoded by WP_012505092.1.
- H+ + NADH + Trans-Tetradec-2-enoyl-[acyl-carrier protein] -> Myristoyl-ACP (n-C14:0ACP) + NAD+ in the cytosol. Enoyl-[acyl-carrier-protein] reductase (NADH) (n-C14:0) (EC 2.3.1.-), encoded by WP_041702550.1.
- H+ + Malonyl-[acyl-carrier protein] + Myristoyl-ACP (n-C14:0ACP) -> 3-Oxohexadecanoyl-[acyl-carrier protein] + Acyl carrier protein + CO2 in the cytosol. 3-oxoacyl-[acyl-carrier-protein] synthase (n-C16:0) (EC 2.3.1.86), encoded by WP_012504769.1 or WP_012504773.1.
- 3-Oxohexadecanoyl-[acyl-carrier protein] + H+ + NADPH <-> R-3-hydroxypalmitoyl-[acyl-carrier protein] + NADP+ in the cytosol. 3-oxoacyl-[acyl-carrier-protein] reductase (n-C16:0) (EC 2.3.1.86), encoded by WP_012504810.1 or WP_012505018.1 or WP_012506345.1 or WP_041702355.1.
- R-3-hydroxypalmitoyl-[acyl-carrier protein] -> H2O + Trans-Hexadec-2-enoyl-[acyl-carrier protein] in the cytosol. 3-hydroxyacyl-[acyl-carrier-protein] dehydratase (n-C16:0) (EC 4.2.1.59), encoded by WP_012505092.1.
- H+ + NADH + Trans-Hexadec-2-enoyl-[acyl-carrier protein] -> NAD+ + Palmitoyl-ACP (n-C16:0ACP) in the cytosol. Enoyl-[acyl-carrier-protein] reductase (NADH) (n-C16:0) (EC 1.3.1.9), encoded by WP_041702550.1.
- H+ + Malonyl-[acyl-carrier protein] + Palmitoyl-ACP (n-C16:0ACP) -> 3-Oxooctadecanoyl-[acyl-carrier protein] + Acyl carrier protein + CO2 in the cytosol. 3-oxoacyl-[acyl-carrier-protein] synthase (n-C18:0) (EC 2.3.1.41), encoded by WP_012504769.1 or WP_012504773.1.
- 3-Oxooctadecanoyl-[acyl-carrier protein] + H+ + NADPH <-> (R)-3-Hydroxyoctadecanoyl-[acyl-carrier protein] + NADP+ in the cytosol. 3-oxoacyl-[acyl-carrier-protein] reductase (n-C18:0) (EC 1.1.1.100), encoded by WP_012504810.1 or WP_012505018.1 or WP_012506345.1 or WP_041702355.1.
- (R)-3-Hydroxyoctadecanoyl-[acyl-carrier protein] -> H2O + Trans-octadec-2-enoyl-[acyl-carrier protein] in the cytosol. 3-hydroxyacyl-[acyl-carrier-protein] dehydratase (n-C18:0) (EC 4.2.1.61), encoded by WP_012505092.1.
- H+ + NADH + Trans-octadec-2-enoyl-[acyl-carrier protein] -> NAD+ + Octadecanoyl-ACP (n-C18:0ACP) in the cytosol. Enoyl-[acyl-carrier-protein] reductase (NADH) (n-C18:0) (EC 1.3.1.9), encoded by WP_041702550.1.
- H+ + NADPH + Trans-octadec-2-enoyl-[acyl-carrier protein] -> NADP+ + Octadecanoyl-ACP (n-C18:0ACP) in the cytosol. Enoyl-[acyl-carrier-protein] reductase (NADPH) (n-C18:0) (EC 1.3.1.10), encoded by WP_041702550.1.
- Acyl carrier protein + ATP + Tetradecanoate (n-C14:0) -> AMP + Myristoyl-ACP (n-C14:0ACP) + Diphosphate in the cytosol. Acyl-[acyl-carrier-protein] synthetase (n-C14:0) (EC 6.2.1.20), no gene assigned.
- Acyl carrier protein + ATP + Tetradecenoate (n-C14:1) -> AMP + Diphosphate + Cis-tetradec-7-enoyl-[acyl-carrier protein] (n-C14:1) in the cytosol. Acyl-[acyl-carrier-protein] synthetase  (n-C14:1) (EC 6.2.1.20), no gene assigned.
- H+ + Malonyl-[acyl-carrier protein] + Cis-tetradec-7-enoyl-[acyl-carrier protein] (n-C14:1) -> 3-oxo-cis-palm-9-eoyl-[acyl-carrier protein] + Acyl carrier protein + CO2 in the cytosol. 3-oxoacyl-[acyl-carrier-protein] synthase (n-C16:1) (EC 2.3.1.41), encoded by WP_012504769.1 or WP_012504773.1.
- 3-oxo-cis-palm-9-eoyl-[acyl-carrier protein] + H+ + NADPH -> (R)-3-hydroxy-cis-palm-9-eoyl-[acyl-carrier protein] + NADP+ in the cytosol. 3-oxoacyl-[acyl-carrier-protein] reductase (n-C16:1) (EC 1.1.1.100), encoded by WP_012504810.1 or WP_012505018.1 or WP_012506345.1 or WP_041702355.1.
- (R)-3-hydroxy-cis-palm-9-eoyl-[acyl-carrier protein] -> H2O + Trans-3-cis-9-palmitoleoyl-[acyl-carrier protein] in the cytosol. 3-hydroxyacyl-[acyl-carrier-protein] dehydratase (n-C16:1) (EC 4.2.1.61), encoded by WP_012505092.1.
- H+ + NADH + Trans-3-cis-9-palmitoleoyl-[acyl-carrier protein] -> Cis-hexadec-9-enoyl-[acyl-carrier protein] (n-C16:1) + NAD+ in the cytosol. Enoyl-[acyl-carrier-protein] reductase (NADH) (n-C16:1) (EC 1.3.1.9), encoded by WP_041702550.1.
- H+ + Cis-hexadec-9-enoyl-[acyl-carrier protein] (n-C16:1) + Malonyl-[acyl-carrier protein] -> 3-oxo-cis-vacc-11-enoyl-[acyl-carrier protein] + Acyl carrier protein + CO2 in the cytosol. 3-oxoacyl-[acyl-carrier-protein] synthase (n-C18:1) (EC 2.3.1.179), encoded by WP_012504769.1 or WP_012504773.1.
- 3-oxo-cis-vacc-11-enoyl-[acyl-carrier protein] + H+ + NADPH -> (R)-3-hydroxy-cis-vacc-11-enoyl-[acyl-carrier protein] + NADP+ in the cytosol. 3-oxoacyl-[acyl-carrier-protein] reductase (n-C18:1) (EC 1.1.1.100), encoded by WP_012504810.1 or WP_012505018.1 or WP_012506345.1 or WP_041702355.1.
- (R)-3-hydroxy-cis-vacc-11-enoyl-[acyl-carrier protein] -> H2O + Trans-3-cis-11-vacceoyl-[acyl-carrier protein] in the cytosol. 3-hydroxyacyl-[acyl-carrier-protein] dehydratase (n-C18:1) (EC 4.2.1.61), encoded by WP_012505092.1.
- H+ + NADH + Trans-3-cis-11-vacceoyl-[acyl-carrier protein] -> NAD+ + Cis-octadec-11-enoyl-[acyl-carrier protein] (n-C18:1) in the cytosol. Enoyl-[acyl-carrier-protein] reductase (NADH) (n-C18:1) (EC 1.3.1.9), encoded by WP_041702550.1.
- H+ + NADPH + Trans-3-cis-11-vacceoyl-[acyl-carrier protein] -> NADP+ + Cis-octadec-11-enoyl-[acyl-carrier protein] (n-C18:1) in the cytosol. Enoyl-[acyl-carrier-protein] reductase (NADPH) (n-C18:1) (EC 1.3.1.10), encoded by WP_041702550.1.
- Acyl carrier protein + ATP + Hexadecanoate (n-C16:0) -> AMP + Palmitoyl-ACP (n-C16:0ACP) + Diphosphate in the cytosol. Acyl-[acyl-carrier-protein] synthetase  (n-C16:0) (EC 6.2.1.20), no gene assigned.
- Acyl carrier protein + ATP + Hexadecenoate (n-C16:1) -> AMP + Cis-hexadec-9-enoyl-[acyl-carrier protein] (n-C16:1) + Diphosphate in the cytosol. Acyl-[acyl-carrier-protein] synthetase  (n-C16:1), no gene assigned.
- Acyl carrier protein + ATP + Decanoate (n-C10:0) -> AMP + Decanoyl-ACP (n-C10:0ACP) + Diphosphate in the cytosol. Acyl-[acyl-carrier-protein] synthetase  (n-C10:0) (EC 6.2.1.20), no gene assigned.
- H+ + NADPH + Trans-3-cis-9-palmitoleoyl-[acyl-carrier protein] -> Cis-hexadec-9-enoyl-[acyl-carrier protein] (n-C16:1) + NADP+ in the cytosol. Enoyl-[acyl-carrier-protein] reductase (NADPH) (n-C16:1) (EC 1.3.1.10), encoded by WP_041702550.1.
- H+ + NADPH + Trans-Hexadec-2-enoyl-[acyl-carrier protein] -> NADP+ + Palmitoyl-ACP (n-C16:0ACP) in the cytosol. Enoyl-[acyl-carrier-protein] reductase (NADPH) (n-C16:0) (EC 1.3.1.10), encoded by WP_041702550.1.
- H+ + NADPH + Trans-Tetradec-2-enoyl-[acyl-carrier protein] -> Myristoyl-ACP (n-C14:0ACP) + NADP+ in the cytosol. Enoyl-[acyl-carrier-protein] reductase (NADPH) (n-C14:0) (EC 2.3.1.86), encoded by WP_041702550.1.
- H+ + NADPH + Trans-Dodec-2-enoyl-[acyl-carrier protein] -> Dodecanoyl-ACP (n-C12:0ACP) + NADP+ in the cytosol. Enoyl-[acyl-carrier-protein] reductase (NADPH) (n-C12:0) (EC 2.3.1.86), encoded by WP_041702550.1.
- H+ + NADPH + Trans-Dec-2-enoyl-[acyl-carrier protein] -> Decanoyl-ACP (n-C10:0ACP) + NADP+ in the cytosol. Enoyl-[acyl-carrier-protein] reductase (NADPH) (n-C10:0) (EC 2.3.1.86), encoded by WP_041702550.1.
- Trans-Dec-2-enoyl-[acyl-carrier protein] <-> Cis-dec-3-enoyl-[acyl-carrier protein] (n-C10:1) in the cytosol. Trans-2-decenoyl-ACP isomerase, encoded by WP_012505092.1.
- Cis-dec-3-enoyl-[acyl-carrier protein] (n-C10:1) + H+ + Malonyl-[acyl-carrier protein] -> 3-oxo-cis-dodec-5-enoyl-[acyl-carrier protein] + Acyl carrier protein + CO2 in the cytosol. 3-oxoacyl-[acyl-carrier-protein] synthase (n-C12:1) (EC 2.3.1.41), encoded by WP_012504769.1 or WP_012504773.1.
- 3-oxo-cis-dodec-5-enoyl-[acyl-carrier protein] + H+ + NADPH -> (R)-3-hydroxy-cis-dodec-5-enoyl-[acyl-carrier protein] + NADP+ in the cytosol. 3-oxoacyl-[acyl-carrier-protein] reductase (n-C12:1) (EC 1.1.1.100), encoded by WP_012504810.1 or WP_012505018.1 or WP_012506345.1 or WP_041702355.1.
- (R)-3-hydroxy-cis-dodec-5-enoyl-[acyl-carrier protein] -> H2O + Trans-3-cis-5-dodecenoyl-[acyl-carrier protein] in the cytosol. 3-hydroxyacyl-[acyl-carrier-protein] dehydratase (n-C12:1) (EC 4.2.1.61), encoded by WP_012505092.1.
- H+ + NADH + Trans-3-cis-5-dodecenoyl-[acyl-carrier protein] -> Cis-dodec-5-enoyl-[acyl-carrier protein] (n-C12:1) + NAD+ in the cytosol. Enoyl-[acyl-carrier-protein] reductase (NADH) (n-C12:1) (EC 1.3.1.9), encoded by WP_041702550.1.
- Cis-dodec-5-enoyl-[acyl-carrier protein] (n-C12:1) + H+ + Malonyl-[acyl-carrier protein] -> 3-oxo-cis-myristol-7-eoyl-[acyl-carrier protein] + Acyl carrier protein + CO2 in the cytosol. 3-oxoacyl-[acyl-carrier-protein] synthase (n-C14:1) (EC 2.3.1.41), encoded by WP_012504769.1 or WP_012504773.1.
- 3-oxo-cis-myristol-7-eoyl-[acyl-carrier protein] + H+ + NADPH -> (R)-3-hydroxy-cis-myristol-7-eoyl-[acyl-carrier protein] + NADP+ in the cytosol. 3-oxoacyl-[acyl-carrier-protein] reductase (n-C14:1) (EC 1.1.1.100), encoded by WP_012504810.1 or WP_012505018.1 or WP_012506345.1 or WP_041702355.1.
- (R)-3-hydroxy-cis-myristol-7-eoyl-[acyl-carrier protein] -> H2O + Trans-3-cis-7-myristoleoyl-[acyl-carrier protein] in the cytosol. 3-hydroxyacyl-[acyl-carrier-protein] dehydratase (n-C14:1) (EC 4.2.1.61), encoded by WP_012505092.1.
- H+ + NADH + Trans-3-cis-7-myristoleoyl-[acyl-carrier protein] -> NAD+ + Cis-tetradec-7-enoyl-[acyl-carrier protein] (n-C14:1) in the cytosol. Enoyl-[acyl-carrier-protein] reductase (NADH) (n-C14:1) (EC 1.3.1.9), encoded by WP_041702550.1.
- H+ + NADPH + Trans-3-cis-7-myristoleoyl-[acyl-carrier protein] -> NADP+ + Cis-tetradec-7-enoyl-[acyl-carrier protein] (n-C14:1) in the cytosol. Enoyl-[acyl-carrier-protein] reductase (NADPH) (n-C14:1) (EC 1.3.1.10), encoded by WP_041702550.1.
- H+ + NADPH + Trans-3-cis-5-dodecenoyl-[acyl-carrier protein] -> Cis-dodec-5-enoyl-[acyl-carrier protein] (n-C12:1) + NADP+ in the cytosol. Enoyl-[acyl-carrier-protein] reductase (NADPH) (n-C12:1) (EC 1.3.1.10), encoded by WP_041702550.1.
- H+ + NADPH + Trans-Oct-2-enoyl-[acyl-carrier protein] -> NADP+ + Octanoyl-ACP (n-C8:0ACP) in the cytosol. Enoyl-[acyl-carrier-protein] reductase (NADPH) (n-C8:0) (EC 2.3.1.86), encoded by WP_041702550.1.
- H+ + NADPH + Trans-Hex-2-enoyl-[acyl-carrier protein] -> Hexanoyl-ACP (n-C6:0ACP) + NADP+ in the cytosol. Enoyl-[acyl-carrier-protein] reductase (NADPH) (n-C6:0) (EC 2.3.1.86), encoded by WP_041702550.1.
- But-2-enoyl-[acyl-carrier protein] + H+ + NADPH -> Butyryl-ACP (n-C4:0ACP) + NADP+ in the cytosol. Enoyl-[acyl-carrier-protein] reductase (NADPH) (n-C4:0) (EC 2.3.1.86), encoded by WP_041702550.1.
- 2 D-Alanine + ATP <-> ADP + D-Alanyl-D-alanine + H+ + Phosphate in the cytosol. D-alanine-D-alanine ligase (reversible) (EC 6.3.2.4), encoded by WP_012506033.1.
- D-Alanyl-D-alanine + ATP + UDP-N-acetylmuramoyl-L-alanyl-D-gamma-glutamyl-meso-2,6-diaminopimelate -> ADP + H+ + Phosphate + UDP-N-acetylmuramoyl-L-alanyl-D-glutamyl-meso-2,6-diaminopimeloyl-D-alanyl-D-alanine in the cytosol. UDP-N-acetylmuramoyl-L-alanyl-D-glutamyl-meso-2,6-diaminopimeloyl-D-alanyl-D-alanine synthetase (EC 6.3.2.10), encoded by WP_012506798.1.
- Undecaprenyl phosphate + UDP-N-acetylmuramoyl-L-alanyl-D-glutamyl-meso-2,6-diaminopimeloyl-D-alanyl-D-alanine -> Undecaprenyl-diphospho-N-acetylmuramoyl-L-alanyl-D-glutamyl-meso-2,6-diaminopimeloyl-D-alanyl-D-alanine + UMP in the cytosol. Phospho-N-acetylmuramoyl-pentapeptide-transferase (meso-2,6-diaminopimelate) (EC 2.7.8.13), encoded by WP_012506797.1.
- UDP-N-acetyl-D-glucosamine + Undecaprenyl-diphospho-N-acetylmuramoyl-L-alanyl-D-glutamyl-meso-2,6-diaminopimeloyl-D-alanyl-D-alanine -> H+ + Undecaprenyl-diphospho-N-acetylmuramoyl-(N-acetylglucosamine)-L-ala-D-glu-meso-2,6-diaminopimeloyl-D-ala-D-ala + UDP in the cytosol. UDP-N-acetylglucosamine-N-acetylmuramyl-(pentapeptide)pyrophosphoryl-undecaprenol N-acetylglucosamine transferase (EC 2.4.1.227), encoded by WP_012506794.1.
- ATP [cytosol] + CoA [cytosol] + Decanoate (n-C10:0) [periplasm] + H+ [periplasm] -> AMP [cytosol] + Decanoyl-CoA (n-C10:0CoA) [cytosol] + H+ [cytosol] + Diphosphate [cytosol]. Fatty-acid-CoA ligase (decanoate transport via vectoral Co-A coupling), encoded by WP_012505597.1 or WP_012505628.1.
- Decanoyl-CoA (n-C10:0CoA) + H2O -> CoA + Decanoate (n-C10:0) + H+ in the cytosol. Fatty-acid-CoA thioesterase (decanoate) (EC 3.1.2.2), no gene assigned.
- ATP [cytosol] + CoA [cytosol] + Dodecanoate (n-C12:0) [periplasm] + H+ [periplasm] -> AMP [cytosol] + Dodecanoyl-CoA (n-C12:0CoA) [cytosol] + H+ [cytosol] + Diphosphate [cytosol]. Fatty-acid-CoA ligase (dodecanoate transport via vectoral Co-A coupling), encoded by WP_012505597.1 or WP_012505628.1.
- ATP [cytosol] + CoA [cytosol] + H+ [periplasm] + Tetradecanoate (n-C14:0) [periplasm] -> AMP [cytosol] + H+ [cytosol] + Diphosphate [cytosol] + Tetradecanoyl-CoA (n-C14:0CoA) [cytosol]. Fatty-acid-CoA ligase (tetradecanoate transport via vectoral Co-A coupling), encoded by WP_012505597.1 or WP_012505628.1.
- H2O + Tetradecanoyl-CoA (n-C14:0CoA) -> CoA + H+ + Tetradecanoate (n-C14:0) in the cytosol. Fatty-acid-CoA thioesterase (tetradecanoate) (EC 3.1.2.2), no gene assigned.
- ATP [cytosol] + CoA [cytosol] + H+ [periplasm] + Tetradecenoate (n-C14:1) [periplasm] -> AMP [cytosol] + H+ [cytosol] + Diphosphate [cytosol] + Tetradecenoyl-CoA (n-C14:1CoA) [cytosol]. Fatty-acid-CoA ligase (tetradecenoate transport via vectoral Co-A coupling), encoded by WP_012505597.1 or WP_012505628.1.
- H2O + Tetradecenoyl-CoA (n-C14:1CoA) -> CoA + H+ + Tetradecenoate (n-C14:1) in the cytosol. Fatty-acid-CoA thioesterase (tetradecenoate), no gene assigned.
- ATP [cytosol] + CoA [cytosol] + H+ [periplasm] + Hexadecanoate (n-C16:0) [periplasm] -> AMP [cytosol] + H+ [cytosol] + Palmitoyl-CoA (n-C16:0CoA) [cytosol] + Diphosphate [cytosol]. Fatty-acid-CoA ligase (hexadecanoate transport via vectoral Co-A coupling), encoded by WP_012505597.1 or WP_012505628.1.
- H2O + Palmitoyl-CoA (n-C16:0CoA) -> CoA + H+ + Hexadecanoate (n-C16:0) in the cytosol. Fatty-acid-CoA thioesterase (hexadecanoate) (EC 3.1.2.22), no gene assigned.
- ATP [cytosol] + CoA [cytosol] + H+ [periplasm] + Hexadecenoate (n-C16:1) [periplasm] -> AMP [cytosol] + H+ [cytosol] + Hexadecenoyl-CoA (n-C16:1CoA) [cytosol] + Diphosphate [cytosol]. Fatty-acid-CoA ligase (hexadecenoate transport via vectoral Co-A coupling), encoded by WP_012505597.1 or WP_012505628.1.
- H2O + Hexadecenoyl-CoA (n-C16:1CoA) -> CoA + H+ + Hexadecenoate (n-C16:1) in the cytosol. Fatty-acid-CoA thioesterase (hexadecenoate), no gene assigned.
- ATP [cytosol] + CoA [cytosol] + H+ [periplasm] + Octadecanoate (n-C18:0) [periplasm] -> AMP [cytosol] + H+ [cytosol] + Diphosphate [cytosol] + Stearoyl-CoA (n-C18:0CoA) [cytosol]. Fatty-acid-CoA ligase (octadecanoate transport via vectoral Co-A coupling), encoded by WP_012505597.1 or WP_012505628.1.
- ATP [cytosol] + CoA [cytosol] + H+ [periplasm] + Octadecenoate (n-C18:1) [periplasm] -> AMP [cytosol] + H+ [cytosol] + Octadecenoyl-CoA (n-C18:1CoA) [cytosol] + Diphosphate [cytosol]. Fatty-acid-CoA ligase (octadecenoate transport via vectoral Co-A coupling), encoded by WP_012505597.1 or WP_012505628.1.
- H2O + Octadecenoyl-CoA (n-C18:1CoA) -> CoA + H+ + Octadecenoate (n-C18:1) in the cytosol. Fatty-acid-CoA thioesterase (octadecenoate), no gene assigned.
- ATP [cytosol] + CoA [cytosol] + H+ [periplasm] + Hexanoate (n-C6:0) [periplasm] -> AMP [cytosol] + H+ [cytosol] + Hexanoyl-CoA (n-C6:0CoA) [cytosol] + Diphosphate [cytosol]. Fatty-acid-CoA ligase (hexanoate transport via vectoral Co-A coupling), encoded by WP_012505597.1 or WP_012505628.1.
- H2O + Hexanoyl-CoA (n-C6:0CoA) -> CoA + H+ + Hexanoate (n-C6:0) in the cytosol. Fatty-acid-CoA thioesterase (hexanoate), no gene assigned.
- ATP [cytosol] + CoA [cytosol] + H+ [periplasm] + Octanoate (n-C8:0) [periplasm] -> AMP [cytosol] + H+ [cytosol] + Octanoyl-CoA (n-C8:0CoA) [cytosol] + Diphosphate [cytosol]. Fatty-acid-CoA ligase (octanoate transport via vectoral Co-A coupling), encoded by WP_012505597.1 or WP_012505628.1.
- H2O + Octanoyl-CoA (n-C8:0CoA) -> CoA + H+ + Octanoate (n-C8:0) in the cytosol. Fatty-acid-CoA thioesterase (octanoate), no gene assigned.
- Acetyl-CoA + D-Glucosamine 1-phosphate -> N-Acetyl-D-glucosamine 1-phosphate + CoA + H+ in the cytosol. Glucosamine-1-phosphate N-acetyltransferase (EC 2.3.1.157), encoded by WP_012504972.1 or WP_012506396.1.
- N-Acetyl-D-glucosamine 1-phosphate + H+ + UTP -> Diphosphate + UDP-N-acetyl-D-glucosamine in the cytosol. UDP-N-acetylglucosamine diphosphorylase (EC 2.7.7.23), encoded by WP_012504972.1 or WP_012506396.1.
- Phosphoenolpyruvate + UDP-N-acetyl-D-glucosamine -> Phosphate + UDP-N-acetyl-3-O-(1-carboxyvinyl)-D-glucosamine in the cytosol. UDP-N-acetylglucosamine 1-carboxyvinyltransferase (EC 2.5.1.7), encoded by WP_012505282.1.
- H+ + NADPH + UDP-N-acetyl-3-O-(1-carboxyvinyl)-D-glucosamine -> NADP+ + UDP-N-acetylmuramate in the cytosol. UDP-N-acetylenolpyruvoylglucosamine reductase (EC 1.3.1.98), encoded by WP_012506792.1 or WP_012506840.1.
- L-Alanine + ATP + UDP-N-acetylmuramate -> ADP + H+ + Phosphate + UDP-N-acetylmuramoyl-L-alanine in the cytosol. UDP-N-acetylmuramoyl-L-alanine synthetase (EC 6.3.2.8), encoded by WP_012506793.1.
- ATP + D-Glutamate + UDP-N-acetylmuramoyl-L-alanine -> ADP + H+ + Phosphate + UDP-N-acetylmuramoyl-L-alanyl-D-glutamate in the cytosol. UDP-N-acetylmuramoyl-L-alanyl-D-glutamate synthetase (EC 6.3.2.9), encoded by WP_012506796.1.
- Meso-2,6-Diaminoheptanedioate + ATP + UDP-N-acetylmuramoyl-L-alanyl-D-glutamate -> ADP + H+ + Phosphate + UDP-N-acetylmuramoyl-L-alanyl-D-gamma-glutamyl-meso-2,6-diaminopimelate in the cytosol. UDP-N-acetylmuramoyl-L-alanyl-D-glutamyl-meso-2,6-diaminopimelate synthetase (EC 6.3.2.13), encoded by WP_012506799.1.
- CTP + D-Glucose 1-phosphate + H+ <-> Diphosphate + CDP-glucose in the cytosol. Alpha-D-glucose cytidylyltransferase (EC 2.7.7.33), no gene assigned.
- CDP-glucose -> H2O + CDP-4-dehydro-6-deoxy-D-glucose in the cytosol. CDP glucose 4 6 dehydratase (EC 4.2.1.45), no gene assigned.
- H+ + NADH + CDP-4-dehydro-6-deoxy-D-glucose -> H2O + NAD+ + CDP-4-dehydro-3-6-dideoxy-D-glucose in the cytosol. CDP 4 dehydro 6 deoxyglucose reductase, no gene assigned.
- H+ + NADH + CDP-4-dehydro-3-6-dideoxy-D-glucose -> NAD+ + CDP-abequose in the cytosol. CDP abequose synthase, no gene assigned.
- DTTP + D-Glucose 1-phosphate + H+ -> DTDPglucose + Diphosphate in the cytosol. Glucose-1-phosphate thymidylyltransferase (EC 2.7.7.24), encoded by WP_012506277.1 or WP_012506308.1.
- DTDPglucose -> DTDP-4-dehydro-6-deoxy-D-glucose + H2O in the cytosol. DTDPglucose 4,6-dehydratase (EC 4.2.1.46), encoded by WP_012506274.1 or WP_012506306.1.
- DTDP-4-dehydro-6-deoxy-D-glucose -> DTDP-4-dehydro-6-deoxy-L-mannose in the cytosol. DTDP-4-dehydrorhamnose 3,5-epimerase (EC 5.1.3.13), encoded by WP_012506276.1 or WP_012506307.1.
- DTDP-4-dehydro-6-deoxy-L-mannose + H+ + NADPH -> DTDP-L-rhamnose + NADP+ in the cytosol. DTDP-4-dehydrorhamnose reductase (EC 1.1.1.133), encoded by WP_012506275.1.
- D-Glucose 1-phosphate + H+ + UTP -> Diphosphate + UDPglucose in the cytosol. UTP-glucose-1-phosphate uridylyltransferase (irreversible) (EC 2.7.7.9), encoded by WP_012505392.1.
- H2O + 2 NAD+ + UDPglucose -> 3 H+ + 2 NADH + UDP-D-glucuronate in the cytosol. UDPglucose 6-dehydrogenase (EC 1.1.1.22), encoded by WP_012505579.1.
- D-Fructose 6-phosphate + L-Glutamine -> D-Glucosamine 6-phosphate + L-Glutamate in the cytosol. Glutamine-fructose-6-phosphate transaminase (EC 2.6.1.16), encoded by WP_012504722.1 or WP_012506290.1.
- D-Glucosamine 1-phosphate <-> D-Glucosamine 6-phosphate in the cytosol. Phosphoglucosamine mutase (EC 5.4.2.10), encoded by WP_012505482.1.
- D-Glutamate <-> L-Glutamate in the cytosol. Glutamate racemase (EC 5.1.1.3), encoded by WP_012506342.1.
- GDP + H+ + D-Mannose 1-phosphate -> GDP-D-mannose + Phosphate in the cytosol. Mannose-1-phosphate guanylyltransferase (GDP) (EC 2.7.7.22), encoded by WP_012506278.1 or WP_012506295.1 or WP_012506577.1.
- GDP-D-mannose + H2O -> GDP + H+ + D-Mannose in the cytosol. GDP-mannose mannosyl hydrolase, no gene assigned.
- H2O + Two disacharide linked murein units, pentapeptide crosslinked tetrapeptide (A2pm->D-ala) (middle of chain) -> D-Alanine + Two disacharide linked murein units, tetrapeptide corsslinked tetrapeptide (A2pm->D-ala) (middle of chain) in the extracellular space. Murein D,D-carboxypeptidase (murein5px4p) (periplasm) (EC 3.4.16.4), encoded by WP_012506553.1.
- H2O + Three disacharide linked murein units (pentapeptide crosslinked tetrapeptide (A2pm->D-ala) tetrapeptide corsslinked tetrapeptide (A2pm->D-ala)) (middle of chain) -> D-Alanine + Three disacharide linked murein units (tetrapeptide crosslinked tetrapeptide (A2pm->D-ala) & tetrapeptide corsslinked tetrapeptide (A2pm->D-ala)) (middle of chain) in the extracellular space. Murein D,D-carboxypeptidase (murein5px4px4p) (periplasm) (EC 3.4.16.4), encoded by WP_012506553.1.
- H2O + Two linked disacharide pentapeptide murein units (uncrosslinked, middle of chain) -> D-Alanine + Two linked disacharide pentapeptide and tetrapeptide murein units (uncrosslinked, middle of chain) in the extracellular space. Murein D,D-carboxypeptidase (murein5p5p) (periplasm) (EC 3.4.16.4), encoded by WP_012506553.1.
- H2O + Two linked disacharide pentapeptide and tetrapeptide murein units (uncrosslinked, middle of chain) -> D-Alanine + Two linked disacharide tetrapeptide murein units (uncrosslinked, middle of chain) in the extracellular space. Murein D,D-carboxypeptidase (murein5p4p) (periplasm) (EC 3.4.16.4), encoded by WP_012506553.1.
- H2O + Two linked disacharide pentapeptide and tripeptide murein units (uncrosslinked, middle of chain) -> D-Alanine + Two linked disacharide tetrapeptide and tripeptide murein units (uncrosslinked, middle of chain) in the extracellular space. Murein D,D-carboxypeptidase (murein5p3p) (periplasm) (EC 3.4.16.4), encoded by WP_012506553.1.
- H2O + 1D-myo-Inositol 1-phosphate -> Myo-Inositol + Phosphate in the cytosol. Myo-inositol 1-phosphatase (EC 3.1.3.25), encoded by WP_012505093.1.
- Acetyl-CoA + Undecaprenyl diphosphate galactose-rhamnose-mannose-abequose -> CoA + Undecaprenyl diphosphate galactose-rhamnose-mannose-abequose-acetyl in the cytosol. O-antigen Acetyl-Transferase, no gene assigned.
- H2O + Undecaprenyl diphosphate -> H+ + Phosphate + Undecaprenyl phosphate in the cytosol. Undecaprenyl-diphosphatase, encoded by WP_012506243.1.
- Undecaprenyl phosphate + Uridine 5''-diphospho-{beta}-4-deoxy-4-amino-L-arabinose -> Undecaprenyl phosphate-4-amino-4-deoxy-L-arabinose + UDP in the cytosol. Undecaprenyl phosphate 4-amino-4-deoxy L-arabinose synthase, encoded by WP_012506254.1.

Genes: WP_012505092.1, WP_012504810.1, WP_012505018.1, WP_012506345.1, WP_041702355.1, WP_012504769.1, WP_012504773.1, WP_012506033.1, WP_041702550.1, WP_012505597.1, WP_012505628.1, WP_012504972.1, WP_012506396.1, WP_012506277.1, WP_012506308.1, WP_012505392.1, WP_012504722.1, WP_012506290.1, WP_012506342.1, WP_012506278.1, WP_012506295.1, WP_012506577.1, WP_012506553.1, WP_012505093.1, WP_012506797.1, WP_012505482.1, WP_012506276.1, WP_012506307.1, WP_012506275.1, WP_012506274.1, WP_012506306.1, WP_012506799.1, WP_012505282.1, WP_012506794.1, WP_012506796.1, WP_012506793.1, WP_012506792.1, WP_012506840.1, WP_012506243.1, WP_012505579.1, WP_012506798.1, WP_012506254.1